One subsystem of EMBL GEMs Shewanella loihica PV 4, a genome-scale metabolic model of Shewanella loihica PV 4: 4 reactions and 4 genes.
The model file names no subsystems; reactions are grouped by the subsystem or pathway that their identifiers have in BiGG, VMH, KEGG or MetaCyc, so a group may be only a fragment of its pathway.

1. Acyl Carrier Protein Synthase, EC 3.6.1.-
   CoA + H2O => 2 H+ + Pantetheine 4'-phosphate + Adenosine 3',5'-bisphosphate  (cytosol)
   Genes: WP_011865700.1

2. Oxygen Independent coproporphyrinogen-III oxidase
   2 S-Adenosyl-L-methionine + Coproporphyrinogen III + 2 NADPH + 2 Ferredoxin (oxidized form 4:2) => 2 CO2 + 2 5'-Deoxyadenosine + 2 H+ + 2 L-Methionine + 2 NADP+ + Protoporphyrinogen IX + 2 Ferredoxin (reduced form 4:2)  (cytosol)
   Genes: WP_041406479.1

3. Protoporphyrinogen oxidase (anaerobic, menaquinone)
   3 Menaquinone 8 + Protoporphyrinogen IX => 3 Menaquinol 8 + Protoporphyrin  (cytosol)
   Genes: WP_011863833.1

4. Phosphopantothenate-cysteine ligase, EC 6.3.2.5
   D-4'-Phosphopantothenate + CTP + L-Cysteine => N-((R)-4-Phosphopantothenoyl)-L-cysteine + CDP + H+ + Phosphate  (cytosol)
   Genes: WP_011867277.1

Subsystem: Vitamins and Cofactor Biosynthesis